Organism: Cardamine hirsuta
Source: MapMan bin assignment (PLAZA 5.0)

Ammonium transporter (4):
CARHR219140, CARHR236470, CARHR056130, CARHR100380

Ammonium transporter (1):
CARHR132870

MapMan bin: Solute transport > channels > AMT family
Identifier: 24.3.4
Parent bin: Solute transport > channels
Child terms with annotated genes: Solute transport > channels > AMT family > ammonium transporter (AMT1) (4); Solute transport > channels > AMT family > ammonium transporter (AMT2/3) (1)
